Organism: Clostridium lentum. Proteins placed by automatic annotation (unreviewed entries).

Sub-pathway: 5-phospho-alpha-D-ribose 1-diphosphate from D-ribose 5-phosphate (route I)
Step 1 of 1: ribose-phosphate diphosphokinase (EC 2.7.6.1). Genes: prs (H8R92_11065, A0A8I0AFS6)
  D-ribose 5-phosphate + ATP = 5-phospho-alpha-D-ribose 1-diphosphate + AMP + H(+) [RHEA:15609]

Not placed at a step:
Member: phosphopentomutase (EC 5.4.2.7). Genes: deoB (H8R92_10310, A0A8I0AET8)
  2-deoxy-alpha-D-ribose 1-phosphate = 2-deoxy-D-ribose 5-phosphate [RHEA:27658]
  alpha-D-ribose 1-phosphate = D-ribose 5-phosphate [RHEA:18793]

Pathway: 5-phospho-alpha-D-ribose 1-diphosphate biosynthesis (metabolic intermediate biosynthesis) in Clostridium lentum.
